One subsystem of AGORA2 Stobaculum longum ACC2, a genome-scale metabolic model of Stobaculum longum ACC2, version 2.01: 3 reactions and 3 genes.
Reactions are grouped by the subsystem they have in other AGORA2 strains.

- 2-Oxobutanoate + CoA => Formate + Propanoyl-CoA in the cytoplasm. 2-Oxobutanoate formate lyase (EC 2.3.1.54), encoded by HMPREF9623_RS07615.
- phosphate + Propanoyl-CoA => CoA + Propanoyl phosphate in the cytoplasm. Phosphate acetyltransferase (EC 2.3.1.8), encoded by HMPREF9623_RS00450.
- ADP + Propanoyl phosphate <=> ATP + Propionate in the cytoplasm. Propionate kinase (EC 2.7.2.1), encoded by HMPREF9623_RS00445.

Subsystem: Propanoate metabolism